# Type II diabetes mellitus - Rhinolophus hipposideros (lesser horseshoe bat)
KEGG pathway rhii04930
Organism: Rhinolophus hipposideros (lesser horseshoe bat) (Eukaryotes > Animals > Mammals > Chiroptera)
Projected from a reference pathway through KEGG orthologs, so not all of it need apply to this organism.
Only part of this genome's gene assignments is listed here.
Class: Human Diseases > Endocrine and metabolic disease

Interactions and regulation (reference wiring, genes placed by orthology):
  Key: -> activation, -| inhibition, => induced expression, =| repressed expression, --- binding, -+- dissociation, ..> indirect effect, -/- lost interaction, ... state change.
  IRS1 -> PIK3CA group (PIK3CA, PIK3CD, PIK3CB, PIK3R1, PIK3R2, LOC308500685)
  PIK3CA group ..> SLC2A4; MTOR
  MTOR -| IRS1/IRS4/LOC308499730 (phosphorylation)
  IRS1/IRS4/LOC308499730 -> PIK3CA group
  TNF ..> IKBKB; MAPK9/MAPK10/MAPK8; MTOR
  MAPK9/MAPK10/MAPK8 -| IRS1/IRS4/LOC308499730 (phosphorylation)
  MAPK9/MAPK10/MAPK8 is linked to Fatty acid (relation type not given)
  IKBKB -| IRS1/IRS4/LOC308499730 (phosphorylation)
  IKBKB is linked to Fatty acid (relation type not given)
  SOCS1/SOCS3 -| IRS1/IRS4/LOC308499730
  MAPK1/MAPK3 ..> IRS1/IRS4/LOC308499730
  PRKCE/PRKCD -| IRS1/IRS4/LOC308499730 (phosphorylation)
  PRKCE/PRKCD is linked to D-Glucose (relation type not given)
  PDX1 => INS
  ABCC8 is linked to ATP (relation type not given)
  ABCC8 ..> CACNA1B group (CACNA1B, CACNA1C, CACNA1D, CACNA1E)
  CACNA1B group is linked to INS via Calcium cation
  HK3 group (HK3, HK2, HK1, HKDC1) is linked to D-Glucose (relation type not given)
  HK3 group ..> PKM
  PKM is linked to Pyruvate (relation type not given)

Genes:
  HK3 (308491813): hexokinase [K00844; EC 2.7.1.1]
  HK2 (308506354): hexokinase [K00844; EC 2.7.1.1]
  HK1 (308508350): hexokinase [K00844; EC 2.7.1.1]
  HKDC1 (308508351): hexokinase [K00844; EC 2.7.1.1]
  PKM (308497112): pyruvate kinase [K00873; EC 2.7.1.40]
  PIK3CA (308489018): phosphatidylinositol-4,5-bisphosphate 3-kinase catalytic subunit alpha/beta/delta [K00922; EC 2.7.1.153]
  PIK3CD (308501275): phosphatidylinositol-4,5-bisphosphate 3-kinase catalytic subunit alpha/beta/delta [K00922; EC 2.7.1.153]
  PIK3CB (308507213): phosphatidylinositol-4,5-bisphosphate 3-kinase catalytic subunit alpha/beta/delta [K00922; EC 2.7.1.153]
  PIK3R1 (308499960): phosphoinositide-3-kinase regulatory subunit alpha/beta/delta [K02649]
  LOC308500685 (308500685): phosphoinositide-3-kinase regulatory subunit alpha/beta/delta [K02649]
  PIK3R2 (308509166): phosphoinositide-3-kinase regulatory subunit alpha/beta/delta [K02649]
  TNF (308492144): tumor necrosis factor superfamily, member 2 [K03156]
  MAPK1 (308492400): mitogen-activated protein kinase 1/3 [K04371; EC 2.7.11.24]
  MAPK3 (308493891): mitogen-activated protein kinase 1/3 [K04371; EC 2.7.11.24]
  MAPK9 (308491899): mitogen-activated protein kinase 8/9/10 (c-Jun N-terminal kinase) [K04440; EC 2.7.11.24]
  MAPK10 (308493796): mitogen-activated protein kinase 8/9/10 (c-Jun N-terminal kinase) [K04440; EC 2.7.11.24]
  MAPK8 (308508380): mitogen-activated protein kinase 8/9/10 (c-Jun N-terminal kinase) [K04440; EC 2.7.11.24]
  INS (308504017): insulin [K04526]
  SOCS1 (308493626): suppressor of cytokine signaling 1 [K04694]
  SOCS3 (308488237): suppressor of cytokine signaling 3 [K04696]
  CACNA1B (308505333): voltage-dependent calcium channel N type alpha-1B [K04849]
  CACNA1C (308501977): voltage-dependent calcium channel L type alpha-1C [K04850]
  CACNA1D (308507715): voltage-dependent calcium channel L type alpha-1D [K04851]
  CACNA1E (308486997): voltage-dependent calcium channel R type alpha-1E [K04852]
  ABCC8 (308503041): ATP-binding cassette subfamily C (CFTR/MRP) member 8 [K05032]
  PRKCD (308507757): novel protein kinase C delta type [K06068; EC 2.7.11.13]
  SLC2A4 (308489084): MFS transporter, SP family, solute carrier family 2 (facilitated glucose transporter), member 4 [K07191]
  MTOR (308501156): serine/threonine-protein kinase mTOR [K07203; EC 2.7.11.1]
  IKBKB (308497013): inhibitor of nuclear factor kappa-B kinase subunit beta [K07209; EC 2.7.11.10]
  PDX1 (308496968): insulin promoter factor 1 [K07594]
  IRS1 (308499154): insulin receptor substrate 1 [K16172]
  LOC308499730 (308499730): insulin receptor substrate 3 [K17445]
  IRS4 (308495455): insulin receptor substrate 4 [K17446]
  PRKCE (308505956): novel protein kinase C epsilon type [K18050; EC 2.7.11.13]
